A pathway in Canis familiaris.

How the pathway is wired (the order is not curated; it follows the arrows of the diagram):
1. [Insulin signaling] leads to AKT1
2. AKT1 inhibits TSC2:TSC1 complex
3. AKT1 inhibits AKT1S1
4. AKT1 leads to Survival
5. TSC2:TSC1 complex inhibits RHEB
6. RHEB leads to MTOR
7. MTOR inhibits EIF4EBP1
8. EIF4EBP1 inhibits [mRNA translation]
9. AKT1S1 inhibits RPTOR:MLST8:MTOR complex
10. RPTOR:MLST8:MTOR complex inhibits ULK1
11. RPTOR:MLST8:MTOR complex leads to RPS6KB1
12. RPTOR:MLST8:MTOR complex leads to SREPB2 (dashed line)
13. RPTOR:MLST8:MTOR complex leads to [Ribosome biogenesis]
14. RPS6KB1 leads to [Autophagy]
15. RPS6KB1 leads to [mRNA translation]
16. RPS6KB1 inhibits [Insulin signaling]
17. SREPB2 leads to IDI1
18. high AMP:ATP leads to (PRKAB1, PRKAG3, PRKAB2, PRKAG1, PRKAA2, PRKAA1, PRKAG2)
19. Hypoxia leads to DDIT4
20. Amino acids leads to Amino acids
21. Amino acids leads to RRAGC:RRAGD:RRAGB:RRAGA complex
22. RRAGC:RRAGD:RRAGB:RRAGA complex leads to RHEB (dashed line)
23. RRAGC:RRAGD:RRAGB:RRAGA complex leads to RPTOR
24. PRKAB1 leads to TSC2:TSC1 complex
25. PRKAB1 inhibits RPTOR:MLST8:MTOR complex
26. DDIT4L leads to TSC2:TSC1 complex
27. FKBP1A:Rapamycin complex inhibits RPTOR:MLST8:MTOR complex
28. MLST8:MTOR:MAPKAP1:RICTOR complex leads to AKT1
29. MLST8:MTOR:MAPKAP1:RICTOR complex leads to PRKCA
30. MLST8:MTOR:MAPKAP1:RICTOR complex leads to RAC1
31. PRKCA leads to [Actin Organization]
32. PRKCA leads to [Cytoskeletal dynamics]
33. ULK3 leads to [Autophagy]
34. CDC42 (LOC403934) leads to [Actin Organization]
35. CDC42 (LOC403934) leads to [Cytoskeletal dynamics]
36. HMGCR leads to [Myelination]

Also drawn, without a connecting line: PRR5; PRR5L

Members (36): PRKAB1, PRKAG3, TSC2, PRKAB2, ULK1, MLST8, RRAGC, RAC1, DDIT4, LOC403934, RHEB, PRKAG1, MTOR, HMGCR, PRR5, RPTOR, RRAGD, RPS6KB1, ULK3, RRAGB, PRKAA2, RRAGA, AKT1, FKBP1A, ULK2, PRKAA1, DDIT4L, IDI1, AKT1S1, PRR5L, TSC1, MAPKAP1, PRKCA, PRKAG2, EIF4EBP1, RICTOR

Compounds: Rapamycin (PubChem-compound 5497196)

Pathway name: Target of rapamycin signaling
Canis familiaris pathway, WikiPathways WP1471
This pathway was inferred from Homo sapiens pathway WP1471.gpml (WP1471_r137123) with a 97.0% conversion rate.
Classified as: insulin signaling pathway; mTOR signaling pathway; adenosine monophosphate-activated protein kinase (AMPK) signaling pathway

TOR signaling is responsible for a cellular reaction towards nutrient and energy availability and hypoxia/stress. The mammalian Target Of Rapamycin (mTOR), a serine/threonine kinase, is the central regulator that consists in two different complexes: a rapamycin-sensitive complex (mTORC1) consisting of mTOR, Raptor and GbetaL that regulates mRNA translation, ribosome biogenesis and autophagy and a second rapamycin-insensitive complex (mTORC2) consisting of mTOR, Rictor GbetaL, Sin1 and Protor 1/2 that regulates survival and a cytoskeletal response.
TOR signaling is highly integrated in other signaling pathways that respond to external conditions, such as the insulin-signaling cascade and AMPK signaling.

Proteins on this pathway have targeted assays available via the CPTAC Assay Portal.

Linked pathways: Ribosome biogenesis; Insulin signaling; Myelination; mRNA translation; Actin Organization; Autophagy; Cytoskeletal dynamics
Diagram labels: AMPK; mTORC1; mTORC2
Literature for components:
- HMGCR: PMID 25310982
- [Myelination]: PMID 25310982
- IDI1: PMID 25310982
- SREPB2: PMID 25310982
References:
- Corradetti MN et al. (2006) Upstream of the mammalian target of rapamycin: do all roads pass through mTOR? Oncogene. PMID 17041621
- Sancak Y et al. (2009) Rag proteins regulate amino-acid-induced mTORC1 signalling. Biochem Soc Trans. PMID 19143648
- Inoki K et al. (2006) Complexity of the TOR signaling network. Trends Cell Biol. PMID 16516475
- Norrmén C et al. (2014) mTORC1 controls PNS myelination along the mTORC1-RXRγ-SREBP-lipid biosynthesis axis in Schwann cells. Cell Rep. PMID 25310982
- Wullschleger S et al. (2006) TOR signaling in growth and metabolism. Cell. PMID 16469695
- Yang Q et al. (2007) Expanding mTOR signaling. Cell Res. PMID 17680028